Regulon: 676782526 targets
Species: Sisymbrium irio
Database: PlantRegMap
Method: promoter motif matches that lie in conserved elements or pass the FunTFBS conservation filter

Targets with a functional binding site (FunTFBS) (47):
676783930, 676785306, 676765494, 676721386, 676782644, 676781490, 676735126, 676708754, 676710020, 676724890, 676725908, 676776522, 676750556, 676789178, 676765564, 676728766, 676776130, 676741894, 676732754, 676730302, 676729372, 676731752, 676785126, 676757772, 676755814,
676708450, 676709386, 676732818, 676736660, 676775832, 676745188, 676732756, 676784470, 676780610, 676785310, 676764268, 676780172, 676710022, 676746158, 676723544, 676782622, 676707778, 676755192, 676765342, 676771112, 676757358, 676736892

Targets with a motif in a conserved element (168):
676707786, 676708768, 676709384, 676709854, 676710004, 676710762, 676710946, 676711014, 676712068, 676712612, 676713558, 676714700, 676714914, 676714952, 676715904, 676715914, 676716062, 676716260, 676716614, 676716644, 676716650, 676716708, 676717146, 676717786, 676717816,
676718980, 676719174, 676719196, 676719318, 676720638, 676720662, 676721040, 676721224, 676721350, 676722162, 676723350, 676724710, 676725210, 676725812, 676726134, 676726648, 676727530, 676728398, 676729162, 676729322, 676730480, 676731306, 676732350, 676732418, 676732738,
676732776, 676733458, 676734778, 676734782, 676735022, 676735058, 676735060, 676735570, 676735680, 676735828, 676737258, 676737450, 676737502, 676737696, 676737816, 676738394, 676738694, 676739188, 676739372, 676739374, 676739496, 676739522, 676739720, 676741104, 676741364,
676741718, 676741744, 676742148, 676742314, 676742454, 676743438, 676743576, 676743672, 676743674, 676743860, 676744052, 676744076, 676745196, 676745200, 676745738, 676745934, 676746598, 676747022, 676747040, 676747044, 676747210, 676747536, 676747928, 676748128, 676750284,
676751094, 676751586, 676752330, 676752530, 676752566, 676752734, 676752772, 676752842, 676752888, 676753316, 676756184, 676756902, 676757292, 676758068, 676758466, 676759168, 676760004, 676760164, 676760932, 676762074, 676762554, 676762598, 676762706, 676762708, 676763010,
676764050, 676764960, 676765096, 676765644, 676765872, 676766208, 676766868, 676768626, 676770590, 676772490, 676772532, 676773480, 676773762, 676774286, 676774780, 676775856, 676776902, 676777002, 676777736, 676778902, 676779122, 676779358, 676780768, 676780820, 676781004,
676781146, 676781620, 676781646, 676782004, 676782178, 676782180, 676782446, 676782564, 676784404, 676786068, 676786172, 676789492, 676789728, 676790868, 676791454, 676792398, 676792530, 676794862
